Predicted complex TNIP2-ZNF333
Organism: Homo sapiens
Complex Portal accession: CPX-11403

Components:
1. TNIP2 (TNFAIP3-interacting protein 2, UniProt Q8NFZ5)
2. ZNF333 (Zinc finger protein 333, UniProt Q96JL9)

hu.MAP: huMAP3_01720.1
Evidence: machine learning method evidence used in automatic assertion (ECO:0008004)